N(7)-methylguanine-tRNA biosynthesis in Ornithinimicrobium avium

Class: tRNA modification. Proteins placed by automatic annotation (unreviewed entries).

Member: tRNA (guanine(46)-N(7))-methyltransferase (EC 2.1.1.33). Genes: trmB (DV701_01160, A0A345NRZ4)
  guanosine(46) in tRNA + S-adenosyl-L-methionine = N(7)-methylguanosine(46) in tRNA + S-adenosyl-L-homocysteine [RHEA:42708]
